One subsystem of EMBL GEMs Gemmobacter aquatilis DSM 3857, a genome-scale metabolic model of Gemmobacter aquatilis DSM 3857: 3 reactions and 2 genes.
The model file names no subsystems; reactions are grouped by the subsystem or pathway that their identifiers have in BiGG, VMH, KEGG or MetaCyc, so a group may be only a fragment of its pathway.

reaction | equation | compartment | EC | gene rule | PMID
Decaprenyl synthase | Farnesyl diphosphate + 7 Isopentenyl diphosphate => 7 Diphosphate + All trans Decaprenyl diphosphate | cytosol | 2.5.1.91 | WP_091299063.1 | -
Undecaprenyl-diphosphate synthase | Isopentenyl diphosphate + All trans Decaprenyl diphosphate => Diphosphate + Undecaprenyl diphosphate | cytosol | - | WP_091299063.1 | -
2C-methyl-D-erythritol 2,4 cyclodiphosphate dehydratase | 2-C-methyl-D-erythritol 2,4-cyclodiphosphate + H+ => 1-hydroxy-2-methyl-2-(E)-butenyl 4-diphosphate + H2O | cytosol | - | WP_091297769.1 | -

Genes: WP_091299063.1, WP_091297769.1

Subsystem: Polyprenyl Metabolism